Phosphate and sulfur in Humibacter albus DSM 18994
Subsystem of EMBL GEMs Humibacter albus DSM 18994, a genome-scale metabolic model of Humibacter albus DSM 18994. It holds 4 reactions and 1 gene.
The model file names no subsystems; reactions are grouped by the subsystem or pathway that their identifiers have in BiGG, VMH, KEGG or MetaCyc, so a group may be only a fragment of its pathway.

1. FmnRD dependent monooxygenase  methanesulfonate
   Methanesulfonate + O2 + Flavin mononucleotide reduced → Formaldehyde + FMN + H+ + H2O + Sulfite  (cytosol)
   Genes: WP_022900317.1

2. Sulfite reductase  NADPH2, EC 1.8.1.2
   4 H+ + 3 NADPH + Sulfite → 3 H2O + Hydrogen sulfide + 3 NADP+  (cytosol)

3. FMN dependent monooxygenase  hexanesulfonate
   O2 + Flavin mononucleotide reduced + Hexanesulfonate → FMN + H+ + H2O + Sulfite + Hexanal  (cytosol)
   Genes: WP_022900317.1

4. FMN dependent monooxygenase  taurine
   O2 + Taurine + Flavin mononucleotide reduced → FMN + H+ + H2O + Sulfite + Aminoacetaldehyde  (cytosol)
   Genes: WP_022900317.1